Pyridoxine 5'-phosphate biosynthesis in Sphingobium indicum UT26S

Class: Cofactor biosynthesis. Proteins placed by automatic annotation (unreviewed entries).

Sub-pathway: pyridoxine 5'-phosphate from D-erythrose 4-phosphate
Step 4 of 5: 4-hydroxythreonine-4-phosphate dehydrogenase (EC 1.1.1.262). Genes: pdxA (SJA_C1-25550, D4Z457)
  4-(phosphooxy)-L-threonine + NAD(+) = 3-amino-2-oxopropyl phosphate + CO2 + NADH [RHEA:32275]
Step 5 of 5: pyridoxine 5'-phosphate synthase (EC 2.6.99.2). Genes: pdxJ (SJA_C1-06670, D4YYR9)
  3-amino-2-oxopropyl phosphate + 1-deoxy-D-xylulose 5-phosphate = pyridoxine 5'-phosphate + phosphate + 2 H2O + H(+) [RHEA:15265]
